Gluconeogenesis in Aureobasidium melanogenum CBS 110374

Class: Carbohydrate biosynthesis. Proteins placed by automatic annotation (unreviewed entries).

Member: triose-phosphate isomerase (EC 5.3.1.1). Genes: M437DRAFT_55461 (A0A074VGK3), M437DRAFT_45550 (A0A074WNG1)
  D-glyceraldehyde 3-phosphate = dihydroxyacetone phosphate [RHEA:18585]
Member: phosphoenolpyruvate carboxykinase (ATP) (EC 4.1.1.49). Genes: M437DRAFT_57342 (A0A074VJP6)
  oxaloacetate + ATP = phosphoenolpyruvate + ADP + CO2 [RHEA:18617]
Member: pyruvate carboxylase (EC 6.4.1.1). Genes: M437DRAFT_89028 (A0A074W5Z7)
  hydrogencarbonate + pyruvate + ATP = oxaloacetate + ADP + phosphate + H(+) [RHEA:20844]
